Organism: Pseudarthrobacter psychrotolerans. Proteins placed by automatic annotation (unreviewed entries).

Member: UDP-N-acetylglucosamine diphosphorylase (EC 2.7.7.23); glucosamine-1-phosphate N-acetyltransferase (EC 2.3.1.157). Genes: glmU (GU243_22730, A0A6P1NY44)
  N-acetyl-alpha-D-glucosamine 1-phosphate + UTP + H(+) = UDP-N-acetyl-alpha-D-glucosamine + diphosphate [RHEA:13509]
  alpha-D-glucosamine 1-phosphate + acetyl-CoA = N-acetyl-alpha-D-glucosamine 1-phosphate + CoA + H(+) [RHEA:13725]

Pathway: LPS lipid A biosynthesis (bacterial outer membrane biogenesis) in Pseudarthrobacter psychrotolerans.
